MapMan bin: Carbohydrate metabolism > starch metabolism
Species: Marchantia polymorpha
Database: MapMan bin assignment (PLAZA 5.0)
Identifier: 3.2
Parent bin: Carbohydrate metabolism
Child terms with annotated genes: Carbohydrate metabolism > starch metabolism > granule initiation (3); Carbohydrate metabolism > starch metabolism > biosynthesis (17); Carbohydrate metabolism > starch metabolism > degradation (25)

Carbohydrate metabolism > starch metabolism > granule initiation (3):
- Mapoly0009s0162
- Mapoly0020s0141
- Mapoly0046s0027

Carbohydrate metabolism > starch metabolism > biosynthesis (17):
Mapoly0074s0064, Mapoly0009s0207, Mapoly0202s0014, Mapoly0057s0092, Mapoly0033s0108, Mapoly0101s0020, Mapoly0100s0048, Mapoly0160s0012, Mapoly0105s0013, Mapoly0132s0055, Mapoly0033s0170, Mapoly0023s0119, Mapoly0016s0146, Mapoly0065s0013, Mapoly0015s0090, Mapoly0055s0049, Mapoly0148s0026

Carbohydrate metabolism > starch metabolism > degradation (25):
- Mapoly0001s0455
- Mapoly0007s0077
- Mapoly0007s0255
- Mapoly0008s0172
- Mapoly0011s0190
- Mapoly0020s0005
- Mapoly0024s0059
- Mapoly0033s0036
- Mapoly0038s0029
- Mapoly0038s0107
- Mapoly0040s0003
- Mapoly0041s0012
- Mapoly0043s0011
- Mapoly0043s0083
- Mapoly0043s0084
- Mapoly0046s0023
- Mapoly0051s0014
- Mapoly0060s0015
- Mapoly0061s0041
- Mapoly0096s0051
- Mapoly0096s0069
- Mapoly0118s0006
- Mapoly0147s0005
- Mapoly0189s0007
- Mapoly0285s0001
